# Nucleotide metabolism > purines > phosphotransfers

Organism: Micromonas commoda
Source: MapMan bin assignment (PLAZA 5.0)

Nucleotide metabolism > purines > phosphotransfers > adenylate kinase (5):
MCO03G541, MCO04G223, MCO05G477, MCO07G664, MCO15G697

Nucleotide metabolism > purines > phosphotransfers > guanylate kinase (3):
MCO03G128, MCO10G032, MCO11G301

Identifier: 6.1.4
Parent bin: Nucleotide metabolism > purines
Child terms with annotated genes: Nucleotide metabolism > purines > phosphotransfers > adenylate kinase (5); Nucleotide metabolism > purines > phosphotransfers > guanylate kinase (3)
